superpathway of anthocyanin biosynthesis (from pelargonidin 3-O-glucoside)

Organism: Lactuca sativa
Source: LettuceCyc enzyme list, placed on PMN pathways by enzyme name (computationally predicted pathway/genome database)

Identifier: PWY-5312
Pathway class: Anthocyanin Biosynthesis
Sub-pathways: pelargonidin conjugates biosynthesis; salvianin biosynthesis
Expected taxonomic range: Spermatophyta
Expected taxonomic range: Magnoliopsida
References: PMID 11809447, 10066805, 10845463, 12481098, 15842621, 15165190, 11905966, 751641, 11598135

Summary (from the reference record of this pathway):
General background: The superpathway of anthocyanin biosynthesis that originates from pelargonidin 3-O-glucoside comprises the formation of compounds such as salvianin, anthocyanidin sophoroside and pelargondin conjugates. Those anthocyanins contribute to the wide variation of flower colors in various species being likewise attractive for pollinating insects and floriculturists. Salvianin, the predominant anthocyanin causing the scarlet flower coloration of Salvia splendens has two malonyl groups linked to the 4" and 6"-hydroxyl groups of the 5-glucosyl moiety [PMID 11809447]. Its biosynthesis represents a species-specific variety of the decoration of pelargonin that involves glucosylation and aromatic and aliphatic acylation to increase stability, solubility and color variation of the chromophoric anthocyanins [PMID 10066805] [PMID 10845463]. Anthocyanins are produced in two distinguished sets of reactions, the first one (early-stage) leading to the first stable anthocyanidin, i.e. anthocyanidin-3-O-glucosides and the second one (late-stage) comprising further modification of those compounds such as glycosylation, acylation and methylation. These late-stage reactions are concerned with fine adjustment for a variety of floral color which is diverse and less understood than the steps involved in the early-stage reactions [PMID 10066805] [PMID 10845463]. The decoration of pelargonidin is typical for a variety of plants such as Perilla frutescens, Verbena hybrida, Silene dioica [PMID 10066805] and Dahlia variabilis [PMID 12481098]. Many of the above mentioned plants are characterized by anthocyanins that are intermediately 5-O-glucosylated. Antocyanidins often occur as sophoroside, i.e. a diglucoside that consists of glucose attached to the 2''-O-position of the 3-O-glucose moiety of anthocyanidins. The anthocyanidin that confers the bright blue color to Ipomoea nil (a member of the Convolvulacea) is a sophoroside that forms a complex with several caffeoyl residues, known as Wedding Bells Anthocyanin (HBA). Reddish-brown flowers of dusky mutants of Ipomoea nil contain Heavenly Blue Antocyanin (WBA) representing the most favorite flower hue for Japanese floriculturists [PMID 15842621]. About the pathways: Salvianin Pelargonidin 3-O-β-D-glucoside represents the starting compound that is stepwise converted into bisdemalonylsalvianin, the precursor for the aliphatic acylation with malonyl-CoA. Those reactions involve 5-O-glucosylation [PMID 10066805] and 3-aromatic acylation with caffeic acid [PMID 10845463] which may proceed via two parallel pathway branches. Bisdemalonylsalvianin is further malonylated twice on its 5-O-glucosidic moiety which is carried out by two different regio-specific malonyltransferases [PMID 11598135] [PMID 15165190]. Pelargonidin conjugates The 5-O-glucosylation of anthocyanidin-3-O-glucosides, catalyzed by the anthocyanin 5-O-glucosyltransferase (5-GT) does not significantly change the color of anthocyanins but is important for further modification of anthocyanin molecules [PMID 11905966] [PMID 10066805]. A significant contribution to intensification of color and color shift towards blue is accomplished by aromatic acylation with hydroxycinnamic acids of the anthocyanin molecules due to a bathochromic shift. The enzyme catalyzing this step, anthocyanin 3-O-glucoside-6"-O-acyltransferase has been characterized in Perilla frutescens [PMID 10845463]. The exact metabolic succession of aromatic acylation (C-ring 3-position, A-ring 5-position) of the anthocyanin glucosides (mono-, diglucoside) is not known and may depend on the species involved. The malonylation of anthocyanins, for instance catalyzed by the anthocyanidin 3-O-glucoside-6"-O-malonyltransferase [PMID 12481098] generally occurs under strict regiocontrol during the late stage of their biosynthesis. Other modifications of the anthocyanins involve further glycosylations catalyzed by anthocyanidin 3-O-glucoside-6"-O-rhamnosyltransferase and anthocyanidin 3-O-rutinoside-5-O-glucosyltransferase [PMID 751641]. Anthocyanin sophoroside The crucial step in the formation of anthocyanidin sophoroside as precursors for HBA and WBA in Ipomoea is catalyzed by the anthocyanidin 3-O-glucoside 2-O''-glucosyltransferase (3GGT). The enzyme adds glucose to anthocyanidin 3-glucosides at the 2''-O-position of the glucose moiety forming the corresponding sophorosides. Although the enzyme accepts all three major anthocyanidin 3-O-glucoside, anthocyanidin 3,5-diglucoside are not suitable substrates for the 3GGT [PMID 15842621].

Reactions in order:
1. UDP-α-D-glucose + pelargonidin-3-O-β-D-glucoside => pelargonidin 3-O-sophoroside + UDP + H+ (EC 2.4.1.-; RXN-8177)
   enzyme: anthocyanidin 3-O-glucoside 2''-O-glucosyltransferase, encoded by LSAT_1_V5_GN_2_66941
[pelargonidin conjugates biosynthesis]
2. UDP-β-L-rhamnose + pelargonidin-3-O-β-D-glucoside => pelargonidin-3-O-rutinoside + UDP + H+ (EC 2.4.1.-; RXN-7830)
   no enzyme is linked to this step in the database
3. UDP-α-D-glucose + pelargonidin-3-O-rutinoside => pelargonidin-3-O-rutinoside-5-O-β-D-glucoside + UDP + H+ (EC 2.4.1.116; RXN-7832)
   no enzyme is linked to this step in the database
4. pelargonidin-3-O-β-D-glucoside + UDP-α-D-glucose => pelargonidin-3,5-di-O-β-D-glucoside + UDP (EC 2.4.1; RXN-7828)
   no enzyme is linked to this step in the database
5. pelargonidin-3-O-β-D-glucoside + malonyl-CoA => pelargonidin-3-O-(6-O-malonyl-β-D-glucoside) + coenzyme A (EC 2.3.1.171; RXN-7834)
   enzyme: pelargonidin 3-O-glucoside 6\"-O-malonyltransferase, encoded by LSAT_1_V5_GN_3_46740, LSAT_1_V5_GN_3_40600, LSAT_1_V5_GN_8_131440, LSAT_1_V5_GN_8_138001, LSAT_1_V5_GN_8_130860, LSAT_1_V5_GN_8_138200, LSAT_1_V5_GN_8_131420, LSAT_1_V5_GN_8_131040, LSAT_1_V5_GN_8_131480, LSAT_1_V5_GN_8_126061, LSAT_1_V5_GN_8_107560, LSAT_1_V5_GN_8_125161, LSAT_1_V5_GN_8_130961, LSAT_1_V5_GN_2_39501, LSAT_1_V5_GN_2_39521, LSAT_1_V5_GN_2_39381
6. pelargonidin-3-O-β-D-glucoside + (E)-caffeoyl-CoA => pelargonidin 3-O-β-D-caffeoylglucoside + pelargonidin 3-O-β-D-caffeoylglucoside + coenzyme A (EC 2.3.1; RXN-7997)
   enzyme: pelargonidin 3-O-glucoside 6''-O-caffeoyltransferase, encoded by LSAT_1_V5_GN_1_110780
7. (E)-4-coumaroyl-CoA + pelargonidin-3-O-β-D-glucoside => pelargonidin 3-O-β-D-p-coumaroylglucoside + coenzyme A (EC 2.3.1.-; RXN-7998)
   enzyme: anthocyanidin 3-O-glucoside 6''-O-acyltransferase, encoded by LSAT_1_V5_GN_2_5401, LSAT_1_V5_GN_2_77001, LSAT_1_V5_GN_6_20781, LSAT_1_V5_GN_3_56201, LSAT_1_V5_GN_9_115301, LSAT_1_V5_GN_2_5301, LSAT_1_V5_GN_2_84581
   enzyme: pelargonidin 3-O-glucoside 6''-O-p-coumaroyltransferase, encoded by LSAT_1_V5_GN_1_110780
[salvianin biosynthesis]
8. UDP-α-D-glucose + pelargonidin 3-O-β-D-caffeoylglucoside => bisdemalonylsalvianin + UDP (EC 2.4.1; RXN-8140)
   no enzyme is linked to this step in the database
   follows step 6
9. pelargonidin-3,5-di-O-β-D-glucoside + (E)-caffeoyl-CoA => bisdemalonylsalvianin + coenzyme A (EC 2.3.1; RXN-8138)
   enzyme: caffeoyl-CoA:pelargonidin-3,5-diglucoside-6''-O-acyltransferase, encoded by LSAT_1_V5_GN_1_110780
   follows step 4
10. bisdemalonylsalvianin + malonyl-CoA => coenzyme A + monodemalonylsalvianin (EC 2.3.1.172; 2.3.1.172-RXN)
   no enzyme is linked to this step in the database
   follows step 8
11. monodemalonylsalvianin + malonyl-CoA => salvianin + coenzyme A (EC 2.3.1.214; RXN-8139)
   enzyme: anthocyanin 5-O-glucoside-4'''-O-malonyltransferase, encoded by LSAT_1_V5_GN_7_82381, LSAT_1_V5_GN_7_82441

Genes (27): LSAT_1_V5_GN_2_66941, LSAT_1_V5_GN_3_46740, LSAT_1_V5_GN_3_40600, LSAT_1_V5_GN_8_131440, LSAT_1_V5_GN_8_138001, LSAT_1_V5_GN_8_130860, LSAT_1_V5_GN_8_138200, LSAT_1_V5_GN_8_131420, LSAT_1_V5_GN_8_131040, LSAT_1_V5_GN_8_131480, LSAT_1_V5_GN_8_126061, LSAT_1_V5_GN_8_107560, LSAT_1_V5_GN_8_125161, LSAT_1_V5_GN_8_130961, LSAT_1_V5_GN_2_39501, LSAT_1_V5_GN_2_39521, LSAT_1_V5_GN_2_39381, LSAT_1_V5_GN_1_110780, LSAT_1_V5_GN_2_5401, LSAT_1_V5_GN_2_77001, LSAT_1_V5_GN_6_20781, LSAT_1_V5_GN_3_56201, LSAT_1_V5_GN_9_115301, LSAT_1_V5_GN_2_5301, LSAT_1_V5_GN_2_84581, LSAT_1_V5_GN_7_82381, LSAT_1_V5_GN_7_82441
